L-phenylalanine biosynthesis in Draconibacterium halophilum

Class: Amino-acid biosynthesis. Proteins placed by automatic annotation (unreviewed entries).

Sub-pathway: phenylpyruvate from prephenate
Step 1 of 1: prephenate dehydratase (EC 4.2.1.51). Genes: G0Q07_09645 (A0A6C0RJ60)
  prephenate + H(+) = 3-phenylpyruvate + CO2 + H2O [RHEA:21648]
